succinate to chytochrome c oxidase via cytochrome c6 in Fistulifera solaris
Subsystem of 16bestgem Fistulifera solaris, a genome-scale metabolic model of Fistulifera solaris. It holds 3 reactions and 20 genes.

1. cytochrome c oxidase subunit 6b (RXN-21237)
   dioxygen [cytosol] + 4 a reduced cytochrome c6 [cytosol] + 8 H+ [cytosol] → 4 H+ [extracellular] + 4 an oxidized cytochrome c6 [cytosol] + 2 H2O [cytosol]
   Genes: (FisN_9Lh037 and FisN_9Hh037) or (FisN_31Lh073 and FisN_31Hh073) or (FisN_1Hh696 and FisN_1Lh696) or (FisN_15Lu085)

2. cytochrome b6-f complex iron-sulfur subunit (RXN1YI0-20)
   2 an oxidized cytochrome c6 [cytosol] + a plastoquinol [cytosol] + 2 H+ [extracellular] → 4 H+ [cytosol] + 2 a reduced cytochrome c6 [cytosol] + a plastoquinone [cytosol]
   Genes: FisN_3Hu440 and FisN_10Hh099 and FisN_10Lh099

3. succinate dehydrogenase (ubiquinone) cytochrome b560 subunit (RXN1YI0-14)
   succinate [extracellular] + a plastoquinone [cytosol] → fumarate [extracellular] + a plastoquinol [cytosol]
   Genes: (FisN_11Hh010 and FisN_11Lh010) or (FisN_15Lh182 and FisN_15Hh182) or (FisN_18Hh084 and FisN_18Lh084) or (FisN_10Lh148 and FisN_10Hh148) or (FisN_24Hh229 and FisN_24Lh229)